Organism: Panicum hallii
Source: MapMan bin assignment (PLAZA 5.0)

Genes assigned to this bin (1):
- Pahal.3G453400

MapMan bin: Coenzyme metabolism > FMN/FAD biosynthesis > riboflavin synthase (RibC)
Identifier: 7.10.8
Parent bin: Coenzyme metabolism > FMN/FAD biosynthesis
